A KEGG organism pathway
Organism: Platalea leucorodia (Eurasian spoonbill) (Eukaryotes > Animals > Birds > Pelecaniformes)
The steps and any description are KEGG's general ones. This genome's genes are matched to them by orthology.
Only part of this genome's gene assignments is listed here.

Reaction sequence 1
Step 1: L-Arginine <=> Guanidinoacetate. L-Arginine + Glycine <=> L-Ornithine + Guanidinoacetate (R00565, EC 2.1.4.1). Catalysed by glycine amidinotransferase: GATM (309594958).
Step 2: Guanidinoacetate => Creatine. S-Adenosyl-L-methionine + Guanidinoacetate <=> S-Adenosyl-L-homocysteine + Creatine (R01883, EC 2.1.1.2). Catalysed by guanidinoacetate N-methyltransferase: GAMT (309599487).
Step 3: Creatine => Phosphocreatine. ATP + Creatine <=> ADP + Phosphocreatine (R01881, EC 2.7.3.2). Catalysed by creatine kinase: CKB (309592906), CKMT1A (309594978), LOC309601525 (309601525), CKMT2 (309603049).
Step 4: Phosphocreatine => Creatinine. Phosphocreatine <=> Creatinine + Orthophosphate (R07420). Non-enzymatic.

Further reactions
- L-Arginine => Agmatine. L-Arginine <=> Agmatine + CO2 (R00566, EC 4.1.1.19). Catalysed by arginine decarboxylase: AZIN2 (309598705).
- N4-Acetylaminobutanal => 4-Acetamidobutanoate. N4-Acetylaminobutanal + NAD+ + H2O <=> 4-Acetamidobutanoate + NADH + H+ (R05050, EC 1.2.1.3). Catalysed by aldehyde dehydrogenase (NAD+): ALDH3A2 (309598086); aldehyde dehydrogenase family 9 member A1: ALDH9A1 (309591433).
- L-Arginine => N(omega)-Hydroxyarginine. L-Arginine + Oxygen + NADPH + H+ <=> N(omega)-Hydroxyarginine + NADP+ + H2O (R00558, EC 1.14.13.39). Catalysed by nitric-oxide synthase, brain: NOS1 (309596749); nitric-oxide synthase, inducible: NOS2 (309598065).
- N(omega)-Hydroxyarginine => Nitric oxide. NADPH + 2 N(omega)-Hydroxyarginine + 2 Oxygen + H+ <=> NADP+ + 2 Nitric oxide + 2 L-Citrulline + 2 H2O (R00111, EC 1.14.13.39). Catalysed by nitric-oxide synthase, brain: NOS1; nitric-oxide synthase, inducible: NOS2.
- 4-Aminobutanoate => 4-Guanidinobutanoate. L-Arginine + 4-Aminobutanoate <=> L-Ornithine + 4-Guanidinobutanoate (R01989, EC 2.1.4.1). Catalysed by glycine amidinotransferase: GATM.
- 4-Aminobutanoate => Homocarnosine. Homocarnosine + H2O <=> 4-Aminobutanoate + L-Histidine (R01992, EC 3.4.13.20). Catalysed by beta-Ala-His dipeptidase: CNDP1 (309595203).
- 4-Aminobutyraldehyde => 4-Aminobutanoate. 4-Aminobutyraldehyde + NADP+ + H2O <=> 4-Aminobutanoate + NADPH + H+ (R01986, EC 1.2.1.3). Catalysed by aldehyde dehydrogenase (NAD+): ALDH3A2; aldehyde dehydrogenase family 9 member A1: ALDH9A1.
- 4-Aminobutyraldehyde => 4-Aminobutanoate. 4-Aminobutyraldehyde + NAD+ + H2O <=> 4-Aminobutanoate + NADH + H+ (R02549, EC 1.2.1.3). Catalysed by aldehyde dehydrogenase (NAD+): ALDH3A2; aldehyde dehydrogenase family 9 member A1: ALDH9A1.

This pathway is Arginine and proline metabolism - Platalea leucorodia (Eurasian spoonbill).
KEGG pathway plec00330
Class: Metabolism > Amino acid metabolism

Modules complete in this genome
- Creatine pathway (M00047)
